Amino acid biosynthesis

Organism: Zea mays ver5
Source: Plant Reactome R-ZMY-5655122; GO: amino acid biosynthetic process (GO:0008652)

Inferred computationally, by protein orthology, from the curated rice pathway; names of forms and residue numbers follow that pathway's proteins.

Part of: Amino acid metabolism
Sub-pathways:
- Alanine biosynthesis III
- Beta-alanine biosynthesis I
- Beta-alanine biosynthesis II
- Beta-alanine biosynthesis III
- Beta-alanine betaine biosynthesis
- Arginine biosynthesis
- Arginine biosynthesis II (acetyl cycle)
- Arginine degradation
- Asparagine biosynthesis
- Asparagine biosynthesis III
- Aspartate biosynthesis I
- Canavanine biosynthesis
- Citrulline biosynthesis
- Cysteine biosynthesis I
- Glutamate biosynthesis I
- Glutamate biosynthesis IV
- Glutamate biosynthesis V
- Glutamine biosynthesis I
- Glycine biosynthesis I
- Histidine biosynthesis I
- Homocysteine biosynthesis
- Homoserine biosynthesis
- Isoleucine biosynthesis from threonine
- Leucine biosynthesis
- Lysine biosynthesis I
- Lysine biosynthesis II
- Lysine biosynthesis VI
- Methionine biosynthesis II
- Ornithine biosynthesis
- Phenylalanine biosynthesis I
- Tryptophan biosynthesis
- Proline biosynthesis I
- Proline biosynthesis V (from arginine)
- Threonine biosynthesis from homoserine
- Valine biosynthesis
- Chorismate biosynthesis
- Glycine betaine biosynthesis III

Genes (sub-pathways included) (193): Zm00001eb001140, Zm00001eb002740, Zm00001eb002960, Zm00001eb008180, Zm00001eb011020, Zm00001eb011670, Zm00001eb012670, Zm00001eb013110, Zm00001eb013430, Zm00001eb013520, Zm00001eb013940, Zm00001eb016980, Zm00001eb018960, Zm00001eb020250, Zm00001eb022930, Zm00001eb022980, Zm00001eb025030, Zm00001eb028930, Zm00001eb031360, Zm00001eb032290, Zm00001eb032380, Zm00001eb039310, Zm00001eb039850, Zm00001eb041930, Zm00001eb050460, Zm00001eb051410, Zm00001eb054990, Zm00001eb055020, Zm00001eb055320, Zm00001eb056450, Zm00001eb056550, Zm00001eb059830, Zm00001eb060830, Zm00001eb060880, Zm00001eb063220, Zm00001eb064530, Zm00001eb066090, Zm00001eb069000, Zm00001eb070280, Zm00001eb070570, Zm00001eb073410, Zm00001eb074240, Zm00001eb074610, Zm00001eb080510, Zm00001eb083480, Zm00001eb084260, Zm00001eb093160, Zm00001eb094670, Zm00001eb096110, Zm00001eb097580, Zm00001eb100180, Zm00001eb103800, Zm00001eb107350, Zm00001eb109300, Zm00001eb109620, Zm00001eb113920, Zm00001eb123620, Zm00001eb126200, Zm00001eb127210, Zm00001eb128830, Zm00001eb131900, Zm00001eb135800, Zm00001eb141220, Zm00001eb142510, Zm00001eb146400, Zm00001eb150370, Zm00001eb152250, Zm00001eb152450, Zm00001eb155140, Zm00001eb156020, Zm00001eb156610, Zm00001eb158190, Zm00001eb158950, Zm00001eb164230, Zm00001eb165890, Zm00001eb167230, Zm00001eb171440, Zm00001eb173100, Zm00001eb173410, Zm00001eb175970, Zm00001eb176170, Zm00001eb177530, Zm00001eb178070, Zm00001eb179190, Zm00001eb179760, Zm00001eb180890, Zm00001eb181960, Zm00001eb183760, Zm00001eb184000, Zm00001eb184310, Zm00001eb186530, Zm00001eb187460, Zm00001eb188330, Zm00001eb188530, Zm00001eb190920, Zm00001eb194410, Zm00001eb195480, Zm00001eb196510, Zm00001eb199100, Zm00001eb200160, Zm00001eb201770, Zm00001eb203470, Zm00001eb203980, Zm00001eb207270, Zm00001eb208760, Zm00001eb209010, Zm00001eb211420, Zm00001eb214360, Zm00001eb216240, Zm00001eb230780, Zm00001eb231230, Zm00001eb233140, Zm00001eb234080, Zm00001eb237380, Zm00001eb237390, Zm00001eb238900, Zm00001eb241810, Zm00001eb243450, Zm00001eb246080, Zm00001eb246370, Zm00001eb246720, Zm00001eb249330, Zm00001eb251010, Zm00001eb251190, Zm00001eb252020, Zm00001eb252190, Zm00001eb252240, Zm00001eb252330, Zm00001eb253820, Zm00001eb253890, Zm00001eb254940, Zm00001eb257910, Zm00001eb261430, Zm00001eb264960, Zm00001eb287580, Zm00001eb289500, Zm00001eb293180, Zm00001eb294160, Zm00001eb294790, Zm00001eb295220, Zm00001eb300130, Zm00001eb301540, Zm00001eb309070, Zm00001eb309260, Zm00001eb310290, Zm00001eb316500, Zm00001eb321550, Zm00001eb327800, Zm00001eb329710, Zm00001eb331530, Zm00001eb331970, Zm00001eb332710, Zm00001eb332780, Zm00001eb333360, Zm00001eb333980, Zm00001eb336190, Zm00001eb344300, Zm00001eb347680, Zm00001eb351810, Zm00001eb360480, Zm00001eb361640, Zm00001eb370320, Zm00001eb375190, Zm00001eb380080, Zm00001eb387730, Zm00001eb389290, Zm00001eb391720, Zm00001eb396990, Zm00001eb397170, Zm00001eb398410, Zm00001eb398800, Zm00001eb399860, Zm00001eb399940, Zm00001eb402710, Zm00001eb403320, Zm00001eb403640, Zm00001eb404340, Zm00001eb404610, Zm00001eb404710, Zm00001eb405040, Zm00001eb405410, Zm00001eb406820, Zm00001eb411740, Zm00001eb412930, Zm00001eb413630, Zm00001eb416990, Zm00001eb418690, Zm00001eb421790, Zm00001eb424380, Zm00001eb424410, Zm00001eb424940, Zm00001eb427610, Zm00001eb432580